Organism: Amycolatopsis umgeniensis. Proteins placed by automatic annotation (unreviewed entries).

Other members. Genes: HDA45_005208 (A0A841B885)

Pathway: dTDP-L-rhamnose biosynthesis (carbohydrate biosynthesis) in Amycolatopsis umgeniensis.
